Glycerophospholipid metabolism in Anaerocolumna xylanovorans DSM 12503

Class: Membrane lipid metabolism. Proteins placed by automatic annotation (unreviewed entries).

Member: glycerol-3-phosphate dehydrogenase [NAD(P)(+)] (EC 1.1.1.94); glycerol-3-phosphate dehydrogenase (NAD(+)) (EC 1.1.1.8). Genes: gpsA (SAMN02745217_01147, A0A1M7Y2R7)
  sn-glycerol 3-phosphate + NAD(+) = dihydroxyacetone phosphate + NADH + H(+) [RHEA:11092]
  sn-glycerol 3-phosphate + NADP(+) = dihydroxyacetone phosphate + NADPH + H(+) [RHEA:11096]
